AGORA2 Enterococcus faecalis ERR2221346: Folate metabolism
Organism: Enterococcus faecalis ERR2221346
21 reactions and 10 genes.

1. 4-amino-4-deoxychorismate synthase, EC 2.6.1.85
   chorismate + L-glutamine -> 4-amino-4-deoxychorismate + L-glutamate  (cytosol)

2. 4-aminobenzoate synthase, EC 4.1.3.38
   4-amino-4-deoxychorismate -> 4-Aminobenzoate + H+ + Pyruvate  (cytosol)

3. dihydropteroate synthase, EC 2.5.1.15
   2-Amino-4-hydroxy-6-hydroxymethyl-7,8-dihydropteridine + 4-Aminobenzoate -> Dihydropteroate + H2O  (cytosol)
   Genes: ERR2221346.contigs.RAST.CDS.46

4. dihydrofolate synthase, EC 6.3.2.12
   ATP + Dihydropteroate + L-glutamate -> ADP + 7,8-Dihydrofolate + H+ + phosphate  (cytosol)
   Genes: ERR2221346.contigs.RAST.CDS.262 and ERR2221346.contigs.RAST.CDS.262

5. dihydrofolate reductase, EC 1.5.1.3
   7,8-Dihydrofolate + NADP+ <-> Folate + NADPH  (cytosol)
   Genes: ERR2221346.contigs.RAST.CDS.1763

6. Dihydrofolate Reductase, EC 1.5.1.3
   7,8-Dihydrofolate + H+ + NADPH <-> NADP+ + 5,6,7,8-Tetrahydrofolate  (cytosol)
   Genes: ERR2221346.contigs.RAST.CDS.1763

7. TetrahydrofolateL-glutamate gamma-ligase (ADP-forming), EC 6.3.2.17
   ATP + L-glutamate + 5,6,7,8-Tetrahydrofolate -> ADP + H+ + phosphate + Tetrahydrofolyl-[Glu](2)  (cytosol)
   Genes: ERR2221346.contigs.RAST.CDS.262 and ERR2221346.contigs.RAST.CDS.262

8. Formate-Tetrahydrofolate Ligase, EC 6.3.2.17
   ATP + Formate + 5,6,7,8-Tetrahydrofolate -> 10-Formyltetrahydrofolate + ADP + phosphate  (cytosol)
   Genes: ERR2221346.contigs.RAST.CDS.1905

9. Folylpolyglutamate Synthetase (10Fthf), EC 6.3.2.17
   10-Formyltetrahydrofolate + ATP + 4 L-glutamate -> 10-formyltetrahydrofolate-[Glu](5) + ADP + 3 H2O + H+ + phosphate  (cytosol)
   Genes: ERR2221346.contigs.RAST.CDS.262 and ERR2221346.contigs.RAST.CDS.262

10. Methenyltetrahydrofolate Cyclohydrolase, EC 3.5.4.9
   H2O + 5,10-Methenyltetrahydrofolate <-> 10-Formyltetrahydrofolate + H+  (cytosol)
   Genes: ERR2221346.contigs.RAST.CDS.1905 or (ERR2221346.contigs.RAST.CDS.753 and ERR2221346.contigs.RAST.CDS.753)

11. dihydropteroate synthase, EC 2.5.1.15
   2-Amino-4-hydroxy-6-hydroxymethyl-7,8-dihydropteridine diphosphate + 4-Aminobenzoate -> Dihydropteroate + Diphosphate  (cytosol)
   Genes: ERR2221346.contigs.RAST.CDS.46

12. alkaline phosphatase (Dihydroneopterin), EC 3.1.3.1
   7,8-dihydroneopterin 3-triphosphate(4-) + 3 H2O -> Dihydroneopterin + 2 H+ + 3 phosphate  (cytosol)
   Genes: ERR2221346.contigs.RAST.CDS.238

13. dihydroneopterin aldolase, EC 4.1.2.25
   Dihydroneopterin -> 2-Amino-4-hydroxy-6-hydroxymethyl-7,8-dihydropteridine + glycolaldehyde  (cytosol)
   Genes: ERR2221346.contigs.RAST.CDS.50

14. 2-amino-4-hydroxy-6-hydroxymethyldihydropteridine diphosphokinase, EC 2.7.6.3
   2-Amino-4-hydroxy-6-hydroxymethyl-7,8-dihydropteridine + ATP -> 2-Amino-4-hydroxy-6-hydroxymethyl-7,8-dihydropteridine diphosphate + AMP + H+  (cytosol)
   Genes: ERR2221346.contigs.RAST.CDS.49

15. 5-Formethyltetrahydrofolate Cyclo-Ligase, EC 6.3.3.2
   5-formyltetrahydrofolate(2-) + ATP -> ADP + 5,10-Methenyltetrahydrofolate + phosphate  (cytosol)
   Genes: ERR2221346.contigs.RAST.CDS.144

16. Methylenetetrahydrofolate Dehydrogenase (NADP), EC 1.5.1.5
   5,10-Methylenetetrahydrofolate + NADP+ <-> 5,10-Methenyltetrahydrofolate + NADPH  (cytosol)
   Genes: ERR2221346.contigs.RAST.CDS.753 and ERR2221346.contigs.RAST.CDS.753

17. methylenetetrahydrofolate reductase NADPH2, EC 1.5.1.20
   5-Methyltetrahydrofolate + NADP+ <-> 2 H+ + 5,10-Methylenetetrahydrofolate + NADPH  (cytosol)

18. GTP 7, 8-8, 9-Dihydrolase, EC 3.5.4.16
   GTP + H2O -> Formamidopyrimidine nucleoside triphosphate  (cytosol)
   Genes: ERR2221346.contigs.RAST.CDS.48

19. Formamidopyrimidine Nucleoside Triphosphate 7, 8-8, 9-Dihydrolase, EC 3.5.4.16
   Formamidopyrimidine nucleoside triphosphate + H2O -> 2,5-Diaminopyrimidine nucleoside triphosphate + Formate + H+  (cytosol)
   Genes: ERR2221346.contigs.RAST.CDS.48

20. GTP 7, 8-8, 9-Dihydrolase, EC 3.5.4.16
   2,5-Diaminopyrimidine nucleoside triphosphate -> 2,5-Diamino-6-(5-triphosphoryl-3,4-trihydroxy-2-oxopentyl)- amino-4-oxopyrimidine  (cytosol)
   Genes: ERR2221346.contigs.RAST.CDS.48

21. 2-Amino-4-Hydroxy-6- (Erythro-1, 2, 3-Trihydroxypropyl) Dihydropteridine Triphosphate 7, 8-8, 9-Dihydrolase, EC 3.5.4.16
   7,8-dihydroneopterin 3-triphosphate(4-) + H2O -> 2,5-Diamino-6-(5-triphosphoryl-3,4-trihydroxy-2-oxopentyl)- amino-4-oxopyrimidine  (cytosol)
   Genes: ERR2221346.contigs.RAST.CDS.48

Genes: ERR2221346.contigs.RAST.CDS.238, ERR2221346.contigs.RAST.CDS.1763, ERR2221346.contigs.RAST.CDS.262, ERR2221346.contigs.RAST.CDS.50, ERR2221346.contigs.RAST.CDS.46, ERR2221346.contigs.RAST.CDS.144, ERR2221346.contigs.RAST.CDS.1905, ERR2221346.contigs.RAST.CDS.49, ERR2221346.contigs.RAST.CDS.753, ERR2221346.contigs.RAST.CDS.48